Organism: Salvia bowleyana
Source: MapMan bin assignment (PLAZA 5.0)

N-acetylglucosamine transferase (1):
SalBow2G2507

Subgroup 2 (3):
SalBow1G0530, SalBow7G0111, SalBow3G3347

MapMan bin: Protein modification > glycosylation > O-linked glycosylation > serine/threonine O-linked glycosylation
Identifier: 18.1.2.2
Parent bin: Protein modification > glycosylation > O-linked glycosylation
Child terms with annotated genes: Protein modification > glycosylation > O-linked glycosylation > serine/threonine O-linked glycosylation > N-acetylglucosamine transferase (SEC) (1); Protein modification > glycosylation > O-linked glycosylation > serine/threonine O-linked glycosylation > O-fucosyltransferase (OFT1) (3)
